A KEGG organism pathway
Organism: Pseudopropionibacterium propionicum (Prokaryotes > Bacteria > Actinomycetota > Arachnia)
Projected from a reference pathway through KEGG orthologs, so not all of it need apply to this organism.

## Reaction sequence 1
1. L-Aspartate => 4-Phospho-L-aspartate. ATP + L-Aspartate <=> ADP + 4-Phospho-L-aspartate (R00480, EC 2.7.2.4). Catalysed by aspartate kinase: lysC (HMPREF9154_2868).
2. 4-Phospho-L-aspartate => L-Aspartate 4-semialdehyde. L-Aspartate 4-semialdehyde + Orthophosphate + NADP+ <=> 4-Phospho-L-aspartate + NADPH + H+ (R02291, EC 1.2.1.11). Catalysed by aspartate-semialdehyde dehydrogenase: asd (HMPREF9154_0440).
3. L-Aspartate 4-semialdehyde => (2S,4S)-4-Hydroxy-2,3,4,5-tetrahydrodipicolinate. L-Aspartate 4-semialdehyde + Pyruvate <=> (2S,4S)-4-Hydroxy-2,3,4,5-tetrahydrodipicolinate + H2O (R10147, EC 4.3.3.7). Catalysed by 4-hydroxy-tetrahydrodipicolinate synthase: dapA (HMPREF9154_1182).
4. (2S,4S)-4-Hydroxy-2,3,4,5-tetrahydrodipicolinate => 2,3,4,5-Tetrahydrodipicolinate. 2,3,4,5-Tetrahydrodipicolinate + NAD+ + H2O <=> (2S,4S)-4-Hydroxy-2,3,4,5-tetrahydrodipicolinate + NADH + H+ (R04198, EC 1.17.1.8). Catalysed by 4-hydroxy-tetrahydrodipicolinate reductase: HMPREF9154_1284. Alternatively: 2,3,4,5-Tetrahydrodipicolinate + NADP+ + H2O <=> (2S,4S)-4-Hydroxy-2,3,4,5-tetrahydrodipicolinate + NADPH + H+ (R04199, EC 1.17.1.8). Catalysed by 4-hydroxy-tetrahydrodipicolinate reductase: HMPREF9154_1284.
5. 2,3,4,5-Tetrahydrodipicolinate => N-Succinyl-2-L-amino-6-oxoheptanedioate. Succinyl-CoA + 2,3,4,5-Tetrahydrodipicolinate + H2O <=> CoA + N-Succinyl-2-L-amino-6-oxoheptanedioate (R04365, EC 2.3.1.117). Catalysed by 2,3,4,5-tetrahydropyridine-2,6-dicarboxylate N-succinyltransferase: dapD (HMPREF9154_1173).
6. N-Succinyl-2-L-amino-6-oxoheptanedioate <=> N-Succinyl-LL-2,6-diaminoheptanedioate. N-Succinyl-LL-2,6-diaminoheptanedioate + 2-Oxoglutarate <=> N-Succinyl-2-L-amino-6-oxoheptanedioate + L-Glutamate (R04475, EC 2.6.1.17). Catalysed by acetylornithine/N-succinyldiaminopimelate aminotransferase: HMPREF9154_2028.
7. N-Succinyl-LL-2,6-diaminoheptanedioate => LL-2,6-Diaminoheptanedioate. N-Succinyl-LL-2,6-diaminoheptanedioate + H2O <=> Succinate + LL-2,6-Diaminoheptanedioate (R02734, EC 3.5.1.18). Catalysed by succinyl-diaminopimelate desuccinylase: dapE (HMPREF9154_1174).
8. LL-2,6-Diaminoheptanedioate <=> meso-2,6-Diaminoheptanedioate (R02735, EC 5.1.1.7). Catalysed by diaminopimelate epimerase: dapF (HMPREF9154_1378).
9. meso-2,6-Diaminoheptanedioate => L-Lysine. meso-2,6-Diaminoheptanedioate <=> L-Lysine + CO2 (R00451, EC 4.1.1.20). Catalysed by diaminopimelate decarboxylase: lysA (HMPREF9154_1403).

## Further reactions
  2-Oxoadipate <=> L-2-Aminoadipate. L-2-Aminoadipate + 2-Oxoglutarate <=> 2-Oxoadipate + L-Glutamate (R01939, EC 2.6.1.39). Catalysed by 2-aminoadipate transaminase: HMPREF9154_3180.
  meso-2,6-Diaminoheptanedioate => UDP-N-acetylmuramoyl-L-alanyl-gamma-D-glutamyl-meso-2,6-diaminopimelate. ATP + UDP-N-acetylmuramoyl-L-alanyl-D-glutamate + meso-2,6-Diaminoheptanedioate <=> ADP + Orthophosphate + UDP-N-acetylmuramoyl-L-alanyl-gamma-D-glutamyl-meso-2,6-diaminopimelate (R02788, EC 6.3.2.13). Catalysed by UDP-N-acetylmuramoyl-L-alanyl-D-glutamate--2,6-diaminopimelate ligase: murE (HMPREF9154_1925).
  UDP-N-acetylmuramoyl-L-alanyl-gamma-D-glutamyl-meso-2,6-diaminopimelate => UDP-N-acetylmuramoyl-L-alanyl-D-glutamyl-6-carboxy-L-lysyl-D-alanyl-D-alanine. ATP + UDP-N-acetylmuramoyl-L-alanyl-gamma-D-glutamyl-meso-2,6-diaminopimelate + D-Alanyl-D-alanine <=> ADP + Orthophosphate + UDP-N-acetylmuramoyl-L-alanyl-D-glutamyl-6-carboxy-L-lysyl-D-alanyl-D-alanine (R04617, EC 6.3.2.10). Catalysed by UDP-N-acetylmuramoyl-tripeptide--D-alanyl-D-alanine ligase: murF (HMPREF9154_1924).
  L-Homoserine <=> L-Aspartate 4-semialdehyde. L-Homoserine + NAD+ <=> L-Aspartate 4-semialdehyde + NADH + H+ (R01773, EC 1.1.1.3). Catalysed by homoserine dehydrogenase: hom (HMPREF9154_1405).
  L-Homoserine <=> L-Aspartate 4-semialdehyde. L-Homoserine + NADP+ <=> L-Aspartate 4-semialdehyde + NADPH + H+ (R01775, EC 1.1.1.3). Catalysed by homoserine dehydrogenase: hom.

This pathway is Lysine biosynthesis - Pseudopropionibacterium propionicum.
KEGG pathway ppc00300
Class: Metabolism > Amino acid metabolism

## Modules complete in this genome
  Lysine biosynthesis, succinyl-DAP pathway, aspartate => lysine (M00016)
